FAD biosynthesis in Oscillochloris trichoides DG-6

Class: Cofactor biosynthesis. Proteins placed by automatic annotation (unreviewed entries).

Sub-pathway: FAD from FMN
Step 1 of 1: FAD synthase (EC 2.7.7.2); riboflavin kinase (EC 2.7.1.26). Genes: OSCT_1792 (E1IEP1)
  FMN + ATP + H(+) = FAD + diphosphate [RHEA:17237]
  riboflavin + ATP = FMN + ADP + H(+) [RHEA:14357]
